Organism: Neoundibacterium piscinae. Proteins placed by automatic annotation (unreviewed entries).

Member: UDP-glucose 4-epimerase (EC 5.1.3.2). Genes: galE (EJG51_006185, A0A6M4AD92)
  UDP-alpha-D-glucose = UDP-alpha-D-galactose [RHEA:22168]

Pathway: galactose metabolism (carbohydrate metabolism) in Neoundibacterium piscinae.
